Fanconi anemia pathway - Theileria annulata
KEGG pathway tan03460
Organism: Theileria annulata (Eukaryotes > Protists > Alveolates > Apicomplexans)
The steps and any description are KEGG's general ones. This genome's genes are matched to them by orthology.
Class: Genetic Information Processing > Replication and repair

The Fanconi anemia pathway is required for the efficient repair of damaged DNA, especially interstrand cross-links (ICLs). DNA ICL is directly recognized by FANCM and associated proteins, that recruit the FA core complex. The FA core complex monoubiquitinates FANCD2 and FANCI. The monoubiquitinated FANCD2/FANCI becomes an active form and interacts with a series of DNA repair proteins and facilitates downstream repair pathways. Fanconi anemia is caused by mutations in one of at least 13 FA genes and is characterized by congenital growth abnormalities, bone marrow failure and cancer predisposition.

[Interactions and regulation (reference wiring, genes placed by orthology)]
- The complex of TA13565 [BLM] + TA17755 [TOP3] binds TA15495 [RFA1]/TA11650 [RFA2].

[Genes]
- TA07350: DNA repair (Rad51 homologue) protein, putative [K04482]
- TA06860: DNA mismatch repair (MLH1 homologue), putative [K08734]
- TA04865: DNA mismatch repair protein, putative [K10858]
- TA15860: hypothetical protein [K03515; EC 2.7.7.-]
- TA17755: DNA topoisomerase iii, putative [K03165; EC 5.6.2.1]
- TA13565: DNA helicase (SGS1 homologue), putative [K10901; EC 5.6.2.4]
- TA15495: replication factor-a protein 1, putative [K07466]
- TA11650: hypothetical protein [K10739]
- TA04250: hypothetical protein, conserved [K08991; EC 3.1.22.-]
- TA04325: DNA repair (RAD6) endonuclease, putative [K10848; EC 3.1.-.-]
- TA16745: DNA repair protein (RAD10 homologue), putative [K10849]
